AGORA2 Lactobacillus sanfranciscensis DSM 20451: genome-scale metabolic model of Lactobacillus sanfranciscensis DSM 20451 (version 2.01)
AGORA2 reconstructs the metabolism of human-associated microbes: drafts from KBase/ModelSEED refined with the DEMETER pipeline (Heinken et al. 2023, PMID 36658342).

The model has 730 reactions, 684 metabolites and 368 genes. Metabolites by compartment: cytoplasm 588, extracellular 96.
Reactions are grouped by the subsystem they have in other AGORA2 strains.

Subsystems (reactions, genes):
- Exchange/demand reaction: 104, 111
- Transport, extracellular: 100, 37
- Fatty acid synthesis: 98, 4
- Glycerophospholipid metabolism: 84, 10
- Nucleotide interconversion: 45, 25
- Cell wall biosynthesis: 28, 14
- Pyrimidine synthesis: 23, 15
- Glycolysis/gluconeogenesis: 18, 19
- Peptide metabolism: 18, 1
- Ubiquinone and other terpenoid-quinone biosynthesis: 15, 2
- Pentose phosphate pathway: 15, 10
- Pyruvate metabolism: 14, 17
- Purine synthesis: 11, 12
- Folate metabolism: 10, 6
- Fatty acid oxidation: 9, 4
- Arginine and proline metabolism: 7, 6
- CoA synthesis: 7, 4
- Respiration: 7, 10
- NAD metabolism: 7, 5
- Vitamin B12 metabolism: 6, 0
- Methionine and cysteine metabolism: 6, 4
- Citric acid cycle: 6, 5
- Aminosugar metabolism: 6, 5
- Purine catabolism: 5, 8
- Alanine and aspartate metabolism: 5, 6
- Cholesterol metabolism: 5, 3
- Squalene and cholesterol synthesis: 5, 5
- Valine, leucine, and isoleucine metabolism: 5, 1
- Nucleotide salvage pathway: 4, 4
- Glycine, serine, alanine, and threonine metabolism: 4, 5
- Lysine metabolism: 4, 3
- Fructose and mannose metabolism: 4, 4
- Galactose metabolism: 4, 1
- Terpenoid backbone biosynthesis: 4, 1
- Thiamine metabolism: 4, 4
- Starch and sucrose metabolism: 4, 3
- Vitamin B2 metabolism: 3, 3
- Urea cycle: 2, 3
- Glutathione metabolism: 2, 1
- Pyrimidine catabolism: 2, 2
- Vitamin B6 metabolism: 2, 1
- Glutamate metabolism: 2, 2
- Propanoate metabolism: 2, 2
- Pentose and glucuronate interconversions: 1, 1
- Tryptophan metabolism: 1, 1
- Butanoate metabolism: 1, 1
- Biotin metabolism: 1, 3
- Benzoate degradation: 1, 1
- Nucleotide sugar metabolism: 1, 1
- tRNA Charging: 1, 1
- Oxidative phosphorylation: 1, 1
- ROS detoxification: 1, 2
- Others: 1, 1
- Sulfur metabolism: 1, 2
- Tyrosine metabolism: 1, 3
- Unassigned: 1, 1
- Reactions with no subsystem: 1, 0